Glycosylphosphatidylinositol-anchor biosynthesis in Lupinus albus

Class: Glycolipid biosynthesis. Proteins placed by automatic annotation (unreviewed entries).

Other members. Genes: Lalb_Chr25g0286701 (A0A6A4MW37), Lalb_Chr21g0316351 (A0A6A4N822), Lalb_Chr17g0344101 (A0A6A4P079), Lalb_Chr16g0380051 (A0A6A4P2H5), Lalb_Chr16g0389751 (A0A6A4PAB5), Lalb_Chr14g0374551 (A0A6A4PGF4), Lalb_Chr13g0301111 (A0A6A4PJR3), Lalb_Chr12g0200461 (A0A6A4PM12), Lalb_Chr12g0208781 (A0A6A4PP21), Lalb_Chr09g0333281 (A0A6A4Q276), Lalb_Chr08g0234301 (A0A6A4Q2Z3), Lalb_Chr05g0214811 (A0A6A4QH15), Lalb_Chr05g0216291 (A0A6A4QIS1), Lalb_Chr05g0219691 (A0A6A4QIZ9), Lalb_Chr03g0041571 (A0A6A4QT69), Lalb_Chr01g0007411 (A0A6A4R436), Lalb_Chr16g0383601 (A0A6A5MX07)
